Organism: Manihot esculenta
Source: CassavaCyc enzyme list, placed on PMN pathways by enzyme name (computationally predicted pathway/genome database)

Steps:
1. ATP + 4-amino-2-methyl-5-pyrimidinemethanol => H+ + ADP + 4-amino-2-methyl-5-(phosphooxymethyl)pyrimidine (EC 2.7.1.49)
   enzyme: hydroxymethylpyrimidine kinase, encoded by Manes.10G122900
2. 4-amino-2-methyl-5-(phosphooxymethyl)pyrimidine + ATP => 4-amino-2-methyl-5-(diphosphooxymethyl)pyrimidine + ADP (EC 2.7.4.7)
   enzyme: phosphomethylpyrimidine kinase, encoded by Manes.10G122900

Genes (1): Manes.10G122900

This is the pathway hydroxymethylpyrimidine salvage

Identifier: PWY-6910
Synonyms: HMP salvage
Pathway class: Thiamine Diphosphate Salvage
Linked pathways: 4-amino-2-methyl-5-(diphosphooxymethyl)pyrimidine -> hydroxymethylpyrimidine salvage -> 4-amino-2-methyl-5-diphosphomethylpyrimidine biosynthesis
Evidence in the reference record: experimental

Summary (from the reference record of this pathway):
General Background Thiamin diphosphate, also known as vitamin B1, is known to play a fundamental role in energy metabolism. It is an essential cofactor for a variety of enzymes such as transketolase, pyruvate dehydrogenase, pyruvate decarboxylase, and α-ketoglutarate dehydrogenase [PMID 15326535]. Its discovery followed from the original early research on the anti-beriberi factor found in rice bran. Beriberi, a neurological disease, was particularly prevalent in Asia, where the refining of rice resulted in the removal of the thiamin-containing husk. Thiamin is synthesized de novo by microorganisms, plants and some lower eukaryotes (e.g. Plasmodium), but not by higher eukaryotes, which must obtain it through their diet. About This Pathway Since the de novo biosynthesis of thiamin diphosphate is a very complex process, many organisms possess various salvage pathways thart enable them to rescue thiamin fragments obtained from the environment. This pathway describes the salvage of hydroxymethylpyrimidine (HMP), a degradation product of thiamin that can be generated by thiaminase enzymes. The salvaged HMP is phosphorylated to form 4-amino-2-methyl-5-diphosphomethylpyrimidine, which is incorporated into the de novo thiamin biosynthetic pathway [PMID 18054064]. In most cases the salvage reaction is catalyzed by the biosynthetic enzyme that catalyzes the following reaction, which is part of the de novo pathway.
